3-deoxy-D-manno-octulosonate biosynthesis in Pseudomonas wadenswilerensis

Class: Carbohydrate biosynthesis. Proteins placed by automatic annotation (unreviewed entries).

Sub-pathway: 3-deoxy-D-manno-octulosonate from D-ribulose 5-phosphate
Step 2 of 3: 3-deoxy-8-phosphooctulonate synthase (EC 2.5.1.55). Genes: kdsA (CCOS864_04349, A0A380T3R4)
  D-arabinose 5-phosphate + phosphoenolpyruvate + H2O = 3-deoxy-alpha-D-manno-2-octulosonate-8-phosphate + phosphate [RHEA:14053]
